MapMan bin: Chromatin organisation > post-translational histone modification > histone lysine methylation > JmjC group histone demethylase activities
Species: Utricularia gibba
Database: MapMan bin assignment (PLAZA 5.0)
Identifier: 12.3.3.8
Parent bin: Chromatin organisation > post-translational histone modification > histone lysine methylation
Child terms with annotated genes: Chromatin organisation > post-translational histone modification > histone lysine methylation > JmjC group histone demethylase activities > histone demethylase (KDM3) (4); Chromatin organisation > post-translational histone modification > histone lysine methylation > JmjC group histone demethylase activities > histone demethylase (JMJD6) (2); Chromatin organisation > post-translational histone modification > histone lysine methylation > JmjC group histone demethylase activities > histone demethylase (PKDM7) (4); Chromatin organisation > post-translational histone modification > histone lysine methylation > JmjC group histone demethylase activities > histone demethylase (PKDM8) (1); Chromatin organisation > post-translational histone modification > histone lysine methylation > JmjC group histone demethylase activities > histone demethylase (PKDM9) (2); Chromatin organisation > post-translational histone modification > histone lysine methylation > JmjC group histone demethylase activities > histone demethylase (PKDM11) (1)

Chromatin organisation > post-translational histone modification > histone lysine methylation > JmjC group histone demethylase activities > histone demethylase (KDM3) (4):
unitig_0.g2458, unitig_0.g939, unitig_0.g963, unitig_52.g17669

Chromatin organisation > post-translational histone modification > histone lysine methylation > JmjC group histone demethylase activities > histone demethylase (JMJD6) (2):
unitig_8.g3608, unitig_8.g4735

Chromatin organisation > post-translational histone modification > histone lysine methylation > JmjC group histone demethylase activities > histone demethylase (PKDM7) (4):
unitig_37.g12444, unitig_46.g18729, unitig_748.g7351, unitig_748.g8680

Chromatin organisation > post-translational histone modification > histone lysine methylation > JmjC group histone demethylase activities > histone demethylase (PKDM8) (1):
unitig_748.g8256

Chromatin organisation > post-translational histone modification > histone lysine methylation > JmjC group histone demethylase activities > histone demethylase (PKDM9) (2):
- unitig_26.g9676
- unitig_37.g12607

Chromatin organisation > post-translational histone modification > histone lysine methylation > JmjC group histone demethylase activities > histone demethylase (PKDM11) (1):
- unitig_22.g6289
